Organism: Elaeis guineensis
Source: MapMan bin assignment (PLAZA 5.0)

E1 subcomplex (4):
p5.00_sc00638_p0002, p5.00_sc00081_p0026, p5.00_sc00638_p0001, p5.00_sc00026_p0055

Dihydrolipoamide acetyltransferase component E2 (3):
p5.00_sc00045_p0106, p5.00_sc00571_p0005, p5.00_sc01376_p0002

Dihydrolipoamide component E3 (1):
p5.00_sc00025_p0083

MapMan bin: Lipid metabolism > fatty acid biosynthesis > acetyl-CoA generation > plastidial pyruvate dehydrogenase complex
Identifier: 5.1.2.2
Parent bin: Lipid metabolism > fatty acid biosynthesis > acetyl-CoA generation
Child terms with annotated genes: Lipid metabolism > fatty acid biosynthesis > acetyl-CoA generation > plastidial pyruvate dehydrogenase complex > E1 pyruvate dehydrogenase subcomplex (4); Lipid metabolism > fatty acid biosynthesis > acetyl-CoA generation > plastidial pyruvate dehydrogenase complex > dihydrolipoamide acetyltransferase component E2 (3); Lipid metabolism > fatty acid biosynthesis > acetyl-CoA generation > plastidial pyruvate dehydrogenase complex > dihydrolipoamide dehydrogenase component E3 (1)
